# DNA replication - Latimeria chalumnae (coelacanth)
KEGG pathway lcm03030
Organism: Latimeria chalumnae (coelacanth) (Eukaryotes > Animals > Fishes > Coelacanthiformes)
The steps and any description are KEGG's general ones. This genome's genes are matched to them by orthology.
Class: Genetic Information Processing > Replication and repair

Genes:
- MCM5 (102355068): minichromosome maintenance complex component 5 [K02209; EC 5.6.2.3]
- MCM7 (102354377): DNA replication licensing factor MCM7 [K02210; EC 5.6.2.3]
- MCM4 (102352679): DNA replication licensing factor MCM4 [K02212; EC 5.6.2.3]
- POLA1 (102355773): DNA polymerase alpha subunit A [K02320; EC 2.7.7.7]
- POLA2 (102355238): DNA polymerase alpha subunit B [K02321]
- POLE (102354933): DNA polymerase epsilon subunit 1 [K02324; EC 2.7.7.7]
- POLE2 (102355303): DNA polymerase epsilon subunit 2 [K02325; EC 2.7.7.7]
- POLE3 (102367039): DNA polymerase epsilon 3, accessory subunit [K02326; EC 2.7.7.7]
- POLD1 (102357683): DNA polymerase delta subunit 1 [K02327; EC 2.7.7.7]
- POLD2 (102365244): DNA polymerase delta subunit 2 [K02328]
- MCM2 (102350529): minichromosome maintenance complex component 2 [K02540; EC 5.6.2.3]
- MCM3 (102361476): minichromosome maintenance complex component 3 [K02541; EC 5.6.2.3]
- MCM6 (102360691): DNA replication licensing factor MCM6 [K02542; EC 5.6.2.3]
- PRIM1 (102356955): DNA primase small subunit [K02684; EC 2.7.7.102]
- PRIM2 (102361983): DNA primase large subunit [K02685]
- SSBP1 (102352820): single stranded DNA binding protein 1 [K03111]
- RNASEH1 (102366119): ribonuclease HI [K03469; EC 3.1.26.4]
- POLD3 (102350917): DNA polymerase delta subunit 3 [K03504]
- POLD4 (102361704): DNA polymerase delta subunit 4 [K03505]
- POLE4 (102366845): DNA polymerase epsilon subunit 4 [K03506; EC 2.7.7.7]
- FEN1 (102347790): flap structure-specific endonuclease 1 [K04799; EC 3.1.-.-]
- ZGC:110269 (102367082): probable flap endonuclease 1 homolog [K04799; EC 3.1.-.-]
- PCNA (102347218): proliferating cell nuclear antigen [K04802]
- RPA1 (102356805): replication protein A 70 kDa DNA-binding subunit-like [K07466]
- RPA2 (102363871): replication factor A2 [K10739]
- RPA3 (102346821): replication factor A3 [K10740]
- DNA2 (102365891): DNA replication ATP-dependent helicase/nuclease Dna2 [K10742; EC 5.6.2.3, 3.1.-.-]
- RNASEH2A (102366779): ribonuclease H2 subunit A [K10743; EC 3.1.26.4]
- RNASEH2B (102357288): ribonuclease H2 subunit B [K10744]
- RNASEH2C (102363770): ribonuclease H2 subunit C [K10745]
- LIG1 (102366909): DNA ligase 1 [K10747; EC 6.5.1.1, 6.5.1.6, 6.5.1.7]
- RFC1 (102358111): replication factor C subunit 1 [K10754]
- RFC2 (102352265): replication factor C subunit 2 [K10755]
- RFC4 (102365106): replication factor C subunit 4 [K10755]
- RFC5 (102350782): replication factor C subunit 5 [K10756]
- RFC3 (102351007): replication factor C subunit 3 [K10756]
